Prostaglandin biosynthesis in Gossypium gossypioides

Class: Lipid metabolism. Proteins placed by automatic annotation (unreviewed entries).

Member: prostaglandin-E synthase (EC 5.3.99.3). Genes: Gogos_011809 (A0A7J9BQL3), Gogos_008294 (A0A7J9CB21)
  prostaglandin H2 = prostaglandin E2 [RHEA:12893]
  prostaglandin H2 = (12S)-hydroxy-(5Z,8E,10E)-heptadecatrienoate + malonaldehyde [RHEA:48644]
